RNA biosynthesis > transcriptional regulation > Homeobox  transcription factor superfamily > transcription factor (zf-HD)
Brassica napus, MapMan bin assignment (PLAZA 5.0)

Identifier: 15.5.3.12
Parent bin: RNA biosynthesis > transcriptional regulation > Homeobox  transcription factor superfamily

Genes assigned to this bin (63):
A02p19810 C03p12820 C06p33190 A03p48000 C02p26580 A06p40250 C08p43000 A09p59670 C04p46230 A09p61910 A01p16000 C07p46010 C07p04510 C09p25310 C07p37840 A07p40400 A03p11120 A09p03860 A04p12490 A06p15040 A06p40260 C06p43390 C05p12240 A02p16000 C08p18980
C09p13940 A07p29290 C01p19980 A08p30160 A09p19960 C08p45520 C08p26100 A02p32950 A07p28930 C01p14980 A07p02390 C03p16110 C07p37820 A07p35980 A09p09020 A06p32240 C06p49210 A08p21400 C02p32410 A09p62140 C05p17230 C02p50720 C03p60680 A09p44000 C09p61930
C09p04100 C06p48740 C09p10510 A02p43930 C02p64100 C06p32700 C09p04110 A06p10460 A07p40820 A09p03870 C08p45730 A09p11840 A10p23640
